Tetrahydrofolate biosynthesis in Tricholomella constricta

Class: Cofactor biosynthesis. Proteins placed by automatic annotation (unreviewed entries).

Sub-pathway: 4-aminobenzoate from chorismate
Step 1 of 2: aminodeoxychorismate synthase (EC 2.6.1.85). Genes: D9615_001286 (A0A8H5HL88)
  chorismate + L-glutamine = 4-amino-4-deoxychorismate + L-glutamate [RHEA:11672]

Not placed at a step:
Other members. Genes: D9615_003251 (A0A8H5HIT9), D9615_001506 (A0A8H5HKQ4)
